One subsystem of AGORA2 Eggerthella lenta RC46F, a genome-scale metabolic model of Eggerthella lenta RC46F, version 2.01: 149 reactions and 52 genes (part 1 of 2).

1. 14-methyl-hexa-decanoyl-ACP[acyl-carrier-protein] transferase, EC 2.3.1.180
   14-methyl-hexa-decanoyl-ACP + Coenzyme A ⇌ acyl carrier protein + fa12coa,Anteiso-C17:0 CoA Anteisoheptadecanoyl-CoA  (cytosol)
   Genes: Eggerthella_lenta_RC46F.CDS.1468_CDS or Eggerthella_lenta_RC46F.CDS.1468

2. 2-methylbutanoyl-CoA[acyl-carrier-protein] transferase, EC 2.3.1.180
   2-methylbutanoyl-CoA(4-) + acyl carrier protein ⇌ 2-methylbutanoyl-ACP,2-methylbutyryl-ACP + Coenzyme A  (cytosol)
   Genes: Eggerthella_lenta_RC46F.CDS.1468 or Eggerthella_lenta_RC46F.CDS.1468_CDS

3. 12-methyl-tetra-decanoyl-ACP[acyl-carrier-protein] transferase, EC 2.3.1.180
   12-methyl-tetra-decanoyl-ACP + Coenzyme A ⇌ acyl carrier protein + fa4coa,Anteiso-C15:0 CoA Anteisopentadecanoyl-CoA  (cytosol)
   Genes: Eggerthella_lenta_RC46F.CDS.1468 or Eggerthella_lenta_RC46F.CDS.1468_CDS

4. 2-methylpropionyl-CoA[acyl-carrier-protein] transferase, EC 2.3.1.180
   acyl carrier protein + isobutyryl-CoA(4-) ⇌ 2-methylpropionyl-ACP,isobutyryl-ACP + Coenzyme A  (cytosol)
   Genes: Eggerthella_lenta_RC46F.CDS.1468_CDS or Eggerthella_lenta_RC46F.CDS.1468

5. 14-methyl-pentadecanoyl-ACP[acyl-carrier-protein] transferase, EC 2.3.1.180
   14-methyl-pentadecanoyl-ACP + Coenzyme A ⇌ acyl carrier protein + fa6coa,Iso-C16:0 CoA Isohexadecanoyl-CoA  (cytosol)
   Genes: Eggerthella_lenta_RC46F.CDS.1468 or Eggerthella_lenta_RC46F.CDS.1468_CDS

6. 15-methyl-hexa-decanoyl-ACP[acyl-carrier-protein] transferase, EC 2.3.1.180
   15-methyl-hexa-decanoyl-ACP + Coenzyme A ⇌ acyl carrier protein + fa11coa, Iso-C17:0 CoA Isoheptadecanoyl-CoA  (cytosol)
   Genes: Eggerthella_lenta_RC46F.CDS.1468 or Eggerthella_lenta_RC46F.CDS.1468_CDS

7. 13-methyl-tetra-decanoyl-ACP[acyl-carrier-protein] transferase, EC 2.3.1.180
   13-methyl-tetra-decanoyl-ACP + Coenzyme A ⇌ acyl carrier protein + fa3coa,Iso-C15:0 CoA Isopentadecanoyl-CoA  (cytosol)
   Genes: Eggerthella_lenta_RC46F.CDS.1468_CDS or Eggerthella_lenta_RC46F.CDS.1468

8. 12-methyl-tridecanoyl-ACP[acyl-carrier-protein] transferase, EC 2.3.1.180
   12-methyl-tridecanoyl-ACP + Coenzyme A ⇌ acyl carrier protein + fa1coa,Iso-C14:0 CoA Isotetradecanoyl-CoA  (cytosol)
   Genes: Eggerthella_lenta_RC46F.CDS.1468_CDS or Eggerthella_lenta_RC46F.CDS.1468

9. 3-methylbutanoyl-CoA[acyl-carrier-protein] transferase, EC 2.3.1.180
   acyl carrier protein + Isovaleryl-CoA ⇌ 3-methylbutanoyl-ACP,isovaleryl-ACP + Coenzyme A  (cytosol)
   Genes: Eggerthella_lenta_RC46F.CDS.1468 or Eggerthella_lenta_RC46F.CDS.1468_CDS

10. hexadecanoyl-ACP[acyl-carrier-protein] transferase, EC 2.3.1.180
   Coenzyme A + Palmitoyl-ACP (n-C16:0ACP) ⇌ acyl carrier protein + Palmitoyl-CoA (n-C16:0CoA)  (cytosol)
   Genes: Eggerthella_lenta_RC46F.CDS.1468_CDS or Eggerthella_lenta_RC46F.CDS.1468

11. stearyl-ACP[acyl-carrier-protein] transferase, EC 2.3.1.180
   Coenzyme A + Octadecanoyl-ACP (n-C18:0ACP) ⇌ acyl carrier protein + Stearoyl-CoA (n-C18:0CoA)  (cytosol)
   Genes: Eggerthella_lenta_RC46F.CDS.1468 or Eggerthella_lenta_RC46F.CDS.1468_CDS

12. tetradecanoyl-ACP[acyl-carrier-protein] transferase, EC 2.3.1.180
   Coenzyme A + Myristoyl-ACP (n-C14:0ACP) ⇌ acyl carrier protein + Tetradecanoyl-CoA (n-C14:0CoA)  (cytosol)
   Genes: Eggerthella_lenta_RC46F.CDS.1468_CDS or Eggerthella_lenta_RC46F.CDS.1468

13. myristoyl-1-acylglycerol-3-phosphate O-acyltransferase, EC 2.3.1.51
   1-tetradecanoyl-sn-glycerol 3-phosphate + Tetradecanoyl-CoA (n-C14:0CoA) → Coenzyme A + 1,2-ditetradecanoyl-sn-glycerol 3-phosphate  (cytosol)
   Genes: Eggerthella_lenta_RC46F.CDS.387 or Eggerthella_lenta_RC46F.CDS.387_CDS

14. CDP-diacylglycerol synthetase (n-C14:0), EC 2.7.7.41
   CTP + proton + 1,2-ditetradecanoyl-sn-glycerol 3-phosphate → CDP-1,2-ditetradecanoylglycerol + Diphosphate  (cytosol)
   Genes: Eggerthella_lenta_RC46F.CDS.161 or Eggerthella_lenta_RC46F.CDS.161_CDS

15. Phosphatidylglycerol synthase (n-C14:0), EC 2.7.8.5
   CDP-1,2-ditetradecanoylglycerol + Glycerol 3-phosphate → CMP + proton + Phosphatidylglycerophosphate (ditetradecanoyl, n-C14:0)  (cytosol)
   Genes: Eggerthella_lenta_RC46F.CDS.593_CDS or Eggerthella_lenta_RC46F.CDS.2328_CDS or Eggerthella_lenta_RC46F.CDS.2328 or Eggerthella_lenta_RC46F.CDS.593

16. stearoyl-1-acylglycerol-3-phosphate O-acyltransferase, EC 2.3.1.51
   1-octadecanoyl-sn-glycerol 3-phosphate + Stearoyl-CoA (n-C18:0CoA) → Coenzyme A + 1,2-dioctadecanoyl-sn-glycerol 3-phosphate  (cytosol)
   Genes: Eggerthella_lenta_RC46F.CDS.387_CDS or Eggerthella_lenta_RC46F.CDS.387

17. CDP-diacylglycerol synthetase (n-C18:0), EC 2.7.7.41
   CTP + proton + 1,2-dioctadecanoyl-sn-glycerol 3-phosphate → CDP-1,2-dioctadecanoylglycerol + Diphosphate  (cytosol)
   Genes: Eggerthella_lenta_RC46F.CDS.161 or Eggerthella_lenta_RC46F.CDS.161_CDS

18. Phosphatidylglycerol synthase (n-C18:0), EC 2.7.8.5
   CDP-1,2-dioctadecanoylglycerol + Glycerol 3-phosphate → CMP + proton + Phosphatidylglycerophosphate (dioctadecanoyl, n-C18:0)  (cytosol)
   Genes: Eggerthella_lenta_RC46F.CDS.593_CDS or Eggerthella_lenta_RC46F.CDS.2328_CDS or Eggerthella_lenta_RC46F.CDS.2328 or Eggerthella_lenta_RC46F.CDS.593

19. phosphatidylglycerol phosphate phosphatase (n-C18:0), EC 3.1.3.27
   Water + Phosphatidylglycerophosphate (dioctadecanoyl, n-C18:0) → Phosphatidylglycerol (dioctadecanoyl, n-C18:0) + hydrogenphosphate  (cytosol)

20. stearoyl-cardiolipin synthase, EC 2.7.8.-
   2 Phosphatidylglycerol (dioctadecanoyl, n-C18:0) ⇌ cardiolipin (tetraoctadecanoyl, n-C18:0) + Glycerol  (cytosol)

21. anteisoheptadecanoyl-cardiolipin synthase, EC 2.7.8.-
   2 Phosphatidylglycerol (14-methyl-hexadecanoyl, anteiso-C17) ⇌ cardiolipin (14-methyl-hexadecanoyl, anteiso-C17) + Glycerol  (cytosol)

22. isoheptadecanoyl-cardiolipin synthase, EC 2.7.8.-
   2 Phosphatidylglycerol (15-methyl-hexadecanoyl, iso-C17) ⇌ cardiolipin (15-methyl-hexadecanoyl, iso-C17) + Glycerol  (cytosol)

23. Glycerol Kinase, EC 2.7.1.30
   ATP + Glycerol → ADP + Glycerol 3-phosphate + proton  (cytosol)
   Genes: Eggerthella_lenta_RC46F.CDS.1020_CDS or Eggerthella_lenta_RC46F.CDS.1020

24. glycerol-3-phosphate acyltransferase (C12:0), EC 2.3.1.15
   Dodecanoyl-ACP (n-C12:0ACP) + Glycerol 3-phosphate → 1-acyl-sn-glycerol 3-phosphate(2-) + acyl carrier protein  (cytosol)
   Genes: (Eggerthella_lenta_RC46F.CDS.422_CDS or Eggerthella_lenta_RC46F.CDS.422) and (Eggerthella_lenta_RC46F.CDS.391 or Eggerthella_lenta_RC46F.CDS.391_CDS)

25. 1-tetradecanoyl-sn-glycerol 3-phosphate O-acyltransferase (n-C12:0), EC 2.3.1.51
   1-acyl-sn-glycerol 3-phosphate(2-) + Dodecanoyl-ACP (n-C12:0ACP) → acyl carrier protein + 1,2-didodecanoyl-sn-glycerol 3-phosphate  (cytosol)
   Genes: Eggerthella_lenta_RC46F.CDS.387_CDS or Eggerthella_lenta_RC46F.CDS.387

26. CDP-diacylglycerol synthetase (n-C12:0), EC 2.7.7.41
   CTP + proton + 1,2-didodecanoyl-sn-glycerol 3-phosphate → CDP-1,2-didodecanoylglycerol + Diphosphate  (cytosol)
   Genes: Eggerthella_lenta_RC46F.CDS.161 or Eggerthella_lenta_RC46F.CDS.161_CDS

27. Phosphatidylglycerol synthase (n-C12:0), EC 2.7.8.5
   CDP-1,2-didodecanoylglycerol + Glycerol 3-phosphate → CMP + proton + Phosphatidylglycerophosphate (didodecanoyl, n-C12:0)  (cytosol)
   Genes: Eggerthella_lenta_RC46F.CDS.593 or Eggerthella_lenta_RC46F.CDS.2328_CDS or Eggerthella_lenta_RC46F.CDS.2328 or Eggerthella_lenta_RC46F.CDS.593_CDS

28. Lysophospholipase L1 (2-acylglycerophosphotidate, n-C12:0), EC 3.1.1.5
   1-acyl-sn-glycerol 3-phosphate(2-) + Water → laurate + Glycerol 3-phosphate + proton  (cytosol)
   Genes: Eggerthella_lenta_RC46F.CDS.1021 or Eggerthella_lenta_RC46F.CDS.1021_CDS or Eggerthella_lenta_RC46F.CDS.3233 or Eggerthella_lenta_RC46F.CDS.3233_CDS

29. glycerol-3-phosphate acyltransferase (C14:0), EC 2.3.1.15
   Glycerol 3-phosphate + Myristoyl-ACP (n-C14:0ACP) → 1-tetradecanoyl-sn-glycerol 3-phosphate + acyl carrier protein  (cytosol)
   Genes: (Eggerthella_lenta_RC46F.CDS.391_CDS or Eggerthella_lenta_RC46F.CDS.391) and (Eggerthella_lenta_RC46F.CDS.422 or Eggerthella_lenta_RC46F.CDS.422_CDS)

30. 1-tetradecanoyl-sn-glycerol 3-phosphate O-acyltransferase (n-C14:0), EC 2.3.1.51
   1-tetradecanoyl-sn-glycerol 3-phosphate + Myristoyl-ACP (n-C14:0ACP) → acyl carrier protein + 1,2-ditetradecanoyl-sn-glycerol 3-phosphate  (cytosol)
   Genes: Eggerthella_lenta_RC46F.CDS.387_CDS or Eggerthella_lenta_RC46F.CDS.387

31. Lysophospholipase L1 (2-acylglycerophosphotidate, n-C14:0), EC 3.1.1.5
   1-tetradecanoyl-sn-glycerol 3-phosphate + Water → Glycerol 3-phosphate + proton + tetradecanoate (n-C14:0)  (cytosol)
   Genes: Eggerthella_lenta_RC46F.CDS.1021_CDS or Eggerthella_lenta_RC46F.CDS.3233_CDS or Eggerthella_lenta_RC46F.CDS.3233 or Eggerthella_lenta_RC46F.CDS.1021

32. glycerol-3-phosphate acyltransferase (C14:1), EC 2.3.1.15
   Glycerol 3-phosphate + cis-tetradec-7-enoyl-[acyl-carrier protein] (n-C14:1) → 1-tetradec-7-enoyl-sn-glycerol 3-phosphate + acyl carrier protein  (cytosol)
   Genes: (Eggerthella_lenta_RC46F.CDS.391_CDS or Eggerthella_lenta_RC46F.CDS.391) and (Eggerthella_lenta_RC46F.CDS.422 or Eggerthella_lenta_RC46F.CDS.422_CDS)

33. 1-tetradec-7-enoyl-sn-glycerol 3-phosphate O-acyltransferase (n-C14:1), EC 2.3.1.51
   1-tetradec-7-enoyl-sn-glycerol 3-phosphate + cis-tetradec-7-enoyl-[acyl-carrier protein] (n-C14:1) → acyl carrier protein + 1,2-ditetradec-7-enoyl-sn-glycerol 3-phosphate  (cytosol)
   Genes: Eggerthella_lenta_RC46F.CDS.387 or Eggerthella_lenta_RC46F.CDS.387_CDS

34. CDP-diacylglycerol synthetase (n-C14:1), EC 2.7.7.41
   CTP + proton + 1,2-ditetradec-7-enoyl-sn-glycerol 3-phosphate → CDP-1,2-ditetradec-7-enoylglycerol + Diphosphate  (cytosol)
   Genes: Eggerthella_lenta_RC46F.CDS.161 or Eggerthella_lenta_RC46F.CDS.161_CDS

35. Phosphatidylglycerol synthase (n-C14:1), EC 2.7.8.5
   CDP-1,2-ditetradec-7-enoylglycerol + Glycerol 3-phosphate → CMP + proton + Phosphatidylglycerophosphate (ditetradec-7-enoyl, n-C14:1)  (cytosol)
   Genes: Eggerthella_lenta_RC46F.CDS.593_CDS or Eggerthella_lenta_RC46F.CDS.2328_CDS or Eggerthella_lenta_RC46F.CDS.2328 or Eggerthella_lenta_RC46F.CDS.593

36. Lysophospholipase L1 (2-acylglycerophosphotidate, n-C14:1), EC 3.1.1.5
   1-tetradec-7-enoyl-sn-glycerol 3-phosphate + Water → Glycerol 3-phosphate + proton + tetradecenoate (n-C14:1)  (cytosol)
   Genes: Eggerthella_lenta_RC46F.CDS.1021 or Eggerthella_lenta_RC46F.CDS.1021_CDS or Eggerthella_lenta_RC46F.CDS.3233_CDS or Eggerthella_lenta_RC46F.CDS.3233

37. glycerol-3-phosphate acyltransferase (C16:0), EC 2.3.1.15
   Glycerol 3-phosphate + Palmitoyl-ACP (n-C16:0ACP) → 1-hexadecanoyl-sn-glycerol 3-phosphate + acyl carrier protein  (cytosol)
   Genes: (Eggerthella_lenta_RC46F.CDS.391 or Eggerthella_lenta_RC46F.CDS.391_CDS) and (Eggerthella_lenta_RC46F.CDS.422_CDS or Eggerthella_lenta_RC46F.CDS.422)

38. palmitoyl-1-acylglycerol-3-phosphate O-acyltransferase, EC 2.3.1.51
   1-hexadecanoyl-sn-glycerol 3-phosphate + Palmitoyl-CoA (n-C16:0CoA) → Coenzyme A + 1,2-dihexadecanoyl-sn-glycerol 3-phosphate  (cytosol)
   Genes: Eggerthella_lenta_RC46F.CDS.387 or Eggerthella_lenta_RC46F.CDS.387_CDS

39. CDP-diacylglycerol synthetase (n-C16:0), EC 2.7.7.41
   CTP + proton + 1,2-dihexadecanoyl-sn-glycerol 3-phosphate → CDP-1,2-dihexadecanoylglycerol + Diphosphate  (cytosol)
   Genes: Eggerthella_lenta_RC46F.CDS.161_CDS or Eggerthella_lenta_RC46F.CDS.161

40. Phosphatidylglycerol synthase (n-C16:0), EC 2.7.8.5
   CDP-1,2-dihexadecanoylglycerol + Glycerol 3-phosphate → CMP + proton + Phosphatidylglycerophosphate (dihexadecanoyl, n-C16:0)  (cytosol)
   Genes: Eggerthella_lenta_RC46F.CDS.593 or Eggerthella_lenta_RC46F.CDS.2328 or Eggerthella_lenta_RC46F.CDS.2328_CDS or Eggerthella_lenta_RC46F.CDS.593_CDS

41. 1-hexadecanoyl-sn-glycerol 3-phosphate O-acyltransferase (n-C16:0), EC 2.3.1.51
   1-hexadecanoyl-sn-glycerol 3-phosphate + Palmitoyl-ACP (n-C16:0ACP) → acyl carrier protein + 1,2-dihexadecanoyl-sn-glycerol 3-phosphate  (cytosol)
   Genes: Eggerthella_lenta_RC46F.CDS.387_CDS or Eggerthella_lenta_RC46F.CDS.387

42. Lysophospholipase L1 (2-acylglycerophosphotidate, n-C16:0), EC 3.1.1.5
   1-hexadecanoyl-sn-glycerol 3-phosphate + Water → Glycerol 3-phosphate + proton + Hexadecanoate (n-C16:0)  (cytosol)
   Genes: Eggerthella_lenta_RC46F.CDS.1021 or Eggerthella_lenta_RC46F.CDS.1021_CDS or Eggerthella_lenta_RC46F.CDS.3233 or Eggerthella_lenta_RC46F.CDS.3233_CDS

43. glycerol-3-phosphate acyltransferase (C16:1), EC 2.3.1.15
   Glycerol 3-phosphate + cis-hexadec-9-enoyl-[acyl-carrier protein] (n-C16:1) → 1-hexadec-9-enoyl-sn-glycerol 3-phosphate + acyl carrier protein  (cytosol)
   Genes: (Eggerthella_lenta_RC46F.CDS.422_CDS or Eggerthella_lenta_RC46F.CDS.422) and (Eggerthella_lenta_RC46F.CDS.391 or Eggerthella_lenta_RC46F.CDS.391_CDS)

44. 1-hexadec-7-enoyl-sn-glycerol 3-phosphate O-acyltransferase (n-C16:1), EC 2.3.1.51
   1-hexadec-9-enoyl-sn-glycerol 3-phosphate + cis-hexadec-9-enoyl-[acyl-carrier protein] (n-C16:1) → acyl carrier protein + 1,2-dihexadec-9-enoyl-sn-glycerol 3-phosphate  (cytosol)
   Genes: Eggerthella_lenta_RC46F.CDS.387 or Eggerthella_lenta_RC46F.CDS.387_CDS

45. CDP-diacylglycerol synthetase (n-C16:1), EC 2.7.7.41
   CTP + proton + 1,2-dihexadec-9-enoyl-sn-glycerol 3-phosphate → CDP-1,2-dihexadec-9-enoylglycerol + Diphosphate  (cytosol)
   Genes: Eggerthella_lenta_RC46F.CDS.161 or Eggerthella_lenta_RC46F.CDS.161_CDS

46. Phosphatidylglycerol synthase (n-C16:1), EC 2.7.8.5
   CDP-1,2-dihexadec-9-enoylglycerol + Glycerol 3-phosphate → CMP + proton + Phosphatidylglycerophosphate (dihexadec-9-enoyl, n-C16:1)  (cytosol)
   Genes: Eggerthella_lenta_RC46F.CDS.2328_CDS or Eggerthella_lenta_RC46F.CDS.2328 or Eggerthella_lenta_RC46F.CDS.593_CDS or Eggerthella_lenta_RC46F.CDS.593

47. Lysophospholipase L1 (2-acylglycerophosphotidate, n-C16:1), EC 3.1.1.5
   1-hexadec-9-enoyl-sn-glycerol 3-phosphate + Water → Glycerol 3-phosphate + proton + Hexadecenoate (n-C16:1)  (cytosol)
   Genes: Eggerthella_lenta_RC46F.CDS.3233 or Eggerthella_lenta_RC46F.CDS.3233_CDS or Eggerthella_lenta_RC46F.CDS.1021_CDS or Eggerthella_lenta_RC46F.CDS.1021

48. glycerol-3-phosphate acyltransferase (C18:0), EC 2.3.1.15
   Glycerol 3-phosphate + Octadecanoyl-ACP (n-C18:0ACP) → 1-octadecanoyl-sn-glycerol 3-phosphate + acyl carrier protein  (cytosol)
   Genes: (Eggerthella_lenta_RC46F.CDS.391 or Eggerthella_lenta_RC46F.CDS.391_CDS) and (Eggerthella_lenta_RC46F.CDS.422 or Eggerthella_lenta_RC46F.CDS.422_CDS)

49. 1-octadecanoyl-sn-glycerol 3-phosphate O-acyltransferase (n-C18:0), EC 2.3.1.51
   1-octadecanoyl-sn-glycerol 3-phosphate + Octadecanoyl-ACP (n-C18:0ACP) → acyl carrier protein + 1,2-dioctadecanoyl-sn-glycerol 3-phosphate  (cytosol)
   Genes: Eggerthella_lenta_RC46F.CDS.387_CDS or Eggerthella_lenta_RC46F.CDS.387

50. Lysophospholipase L1 (2-acylglycerophosphotidate, n-C18:0), EC 3.1.1.5
   1-octadecanoyl-sn-glycerol 3-phosphate + Water → Glycerol 3-phosphate + proton + octadecanoate (n-C18:0)  (cytosol)
   Genes: Eggerthella_lenta_RC46F.CDS.3233_CDS or Eggerthella_lenta_RC46F.CDS.3233 or Eggerthella_lenta_RC46F.CDS.1021_CDS or Eggerthella_lenta_RC46F.CDS.1021

51. glycerol-3-phosphate acyltransferase (C18:1), EC 2.3.1.15
   Glycerol 3-phosphate + cis-octadec-11-enoyl-[acyl-carrier protein] (n-C18:1) → 1-octadec-11-enoyl-sn-glycerol 3-phosphate + acyl carrier protein  (cytosol)
   Genes: (Eggerthella_lenta_RC46F.CDS.422 or Eggerthella_lenta_RC46F.CDS.422_CDS) and (Eggerthella_lenta_RC46F.CDS.391_CDS or Eggerthella_lenta_RC46F.CDS.391)

52. 1-octadec-7-enoyl-sn-glycerol 3-phosphate O-acyltransferase (n-C18:1), EC 2.3.1.51
   1-octadec-11-enoyl-sn-glycerol 3-phosphate + cis-octadec-11-enoyl-[acyl-carrier protein] (n-C18:1) → acyl carrier protein + 1,2-dioctadec-11-enoyl-sn-glycerol 3-phosphate  (cytosol)
   Genes: Eggerthella_lenta_RC46F.CDS.387_CDS or Eggerthella_lenta_RC46F.CDS.387

53. CDP-diacylglycerol synthetase (n-C18:1), EC 2.7.7.41
   CTP + proton + 1,2-dioctadec-11-enoyl-sn-glycerol 3-phosphate → CDP-1,2-dioctadec-11-enoylglycerol + Diphosphate  (cytosol)
   Genes: Eggerthella_lenta_RC46F.CDS.161 or Eggerthella_lenta_RC46F.CDS.161_CDS

54. Phosphatidylglycerol synthase (n-C18:1), EC 2.7.8.5
   CDP-1,2-dioctadec-11-enoylglycerol + Glycerol 3-phosphate → CMP + proton + Phosphatidylglycerophosphate (dioctadec-11-enoyl, n-C18:1)  (cytosol)
   Genes: Eggerthella_lenta_RC46F.CDS.593 or Eggerthella_lenta_RC46F.CDS.2328 or Eggerthella_lenta_RC46F.CDS.2328_CDS or Eggerthella_lenta_RC46F.CDS.593_CDS

55. Lysophospholipase L1 (2-acylglycerophosphotidate, n-C18:1), EC 3.1.1.5
   1-octadec-11-enoyl-sn-glycerol 3-phosphate + Water → Glycerol 3-phosphate + proton + octadecenoate (n-C18:1)  (cytosol)
   Genes: Eggerthella_lenta_RC46F.CDS.3233_CDS or Eggerthella_lenta_RC46F.CDS.3233 or Eggerthella_lenta_RC46F.CDS.1021_CDS or Eggerthella_lenta_RC46F.CDS.1021

56. anteisopentadecanoyl-glycerol-3-phosphate O-acyltransferase, EC 2.3.1.15
   fa4coa,Anteiso-C15:0 CoA Anteisopentadecanoyl-CoA + Glycerol 3-phosphate + proton → 1-anteisopentadecanoyl-sn-glycerol 3-phosphate (12-methyl-tetradecanoyl, anteiso-C15) + Coenzyme A  (cytosol)
   Genes: (Eggerthella_lenta_RC46F.CDS.391_CDS or Eggerthella_lenta_RC46F.CDS.391) and (Eggerthella_lenta_RC46F.CDS.422 or Eggerthella_lenta_RC46F.CDS.422_CDS)

57. anteisopentadecanoyl-1-acylglycerol-3-phosphate O-acyltransferase, EC 2.3.1.51
   1-anteisopentadecanoyl-sn-glycerol 3-phosphate (12-methyl-tetradecanoyl, anteiso-C15) + fa4coa,Anteiso-C15:0 CoA Anteisopentadecanoyl-CoA → Coenzyme A + proton + 1,2-dianteisopentadecanoyl-sn-glycerol 3-phosphate (12-methyl-tetradecanoyl, anteiso-C15)  (cytosol)
   Genes: Eggerthella_lenta_RC46F.CDS.387_CDS or Eggerthella_lenta_RC46F.CDS.387

58. anteisopentadecanoyl-phosphatidate cytidylyltransferase, EC 2.7.7.41
   CTP + proton + 1,2-dianteisopentadecanoyl-sn-glycerol 3-phosphate (12-methyl-tetradecanoyl, anteiso-C15) → CDP-1,2-dianteisopentadecanoylglycerol (12-methyl-tetradecanoyl, anteiso-C15) + Diphosphate  (cytosol)
   Genes: Eggerthella_lenta_RC46F.CDS.161_CDS or Eggerthella_lenta_RC46F.CDS.161

59. anteisopentadecanoyl-CDPdiacylglycerolsn-glycerol-3-phosphate 3-phosphatidyltransferase, EC 2.7.8.5
   CDP-1,2-dianteisopentadecanoylglycerol (12-methyl-tetradecanoyl, anteiso-C15) + Glycerol 3-phosphate → CMP + proton + Phosphatidylglycerophosphate (12-methyl-tetradecanoyl, anteiso-C15)  (cytosol)
   Genes: Eggerthella_lenta_RC46F.CDS.2328_CDS or Eggerthella_lenta_RC46F.CDS.2328 or Eggerthella_lenta_RC46F.CDS.593_CDS or Eggerthella_lenta_RC46F.CDS.593

60. anteisoheptadecanoyl-glycerol-3-phosphate O-acyltransferase, EC 2.3.1.15
   fa12coa,Anteiso-C17:0 CoA Anteisoheptadecanoyl-CoA + Glycerol 3-phosphate → 1-anteisoheptadecanoyl-sn-glycerol 3-phosphate (14-methyl-hexadecanoyl, anteiso-C17) + Coenzyme A  (cytosol)
   Genes: (Eggerthella_lenta_RC46F.CDS.391_CDS or Eggerthella_lenta_RC46F.CDS.391) and (Eggerthella_lenta_RC46F.CDS.422 or Eggerthella_lenta_RC46F.CDS.422_CDS)

61. anteisoheptadecanoyl-1-acylglycerol-3-phosphate O-acyltransferase, EC 2.3.1.51
   1-anteisoheptadecanoyl-sn-glycerol 3-phosphate (14-methyl-hexadecanoyl, anteiso-C17) + fa12coa,Anteiso-C17:0 CoA Anteisoheptadecanoyl-CoA → Coenzyme A + 1,2-dianteisoheptadecanoyl-sn-glycerol 3-phosphate (14-methyl-hexadecanoyl, anteiso-C17)  (cytosol)
   Genes: Eggerthella_lenta_RC46F.CDS.387 or Eggerthella_lenta_RC46F.CDS.387_CDS

62. anteisoheptadecanoyl-phosphatidate cytidylyltransferase, EC 2.7.7.41
   CTP + proton + 1,2-dianteisoheptadecanoyl-sn-glycerol 3-phosphate (14-methyl-hexadecanoyl, anteiso-C17) → CDP-1,2-dianteisoheptadecanoylglycerol (14-methyl-hexadecanoyl, anteiso-C17) + Diphosphate  (cytosol)
   Genes: Eggerthella_lenta_RC46F.CDS.161 or Eggerthella_lenta_RC46F.CDS.161_CDS

63. anteisoheptadecanoyl-CDPdiacylglycerolsn-glycerol-3-phosphate 3-phosphatidyltransferase, EC 2.7.8.5
   CDP-1,2-dianteisoheptadecanoylglycerol (14-methyl-hexadecanoyl, anteiso-C17) + Glycerol 3-phosphate → CMP + proton + Phosphatidylglycerophosphate (14-methyl-hexadecanoyl, anteiso-C17)  (cytosol)
   Genes: Eggerthella_lenta_RC46F.CDS.593 or Eggerthella_lenta_RC46F.CDS.2328 or Eggerthella_lenta_RC46F.CDS.2328_CDS or Eggerthella_lenta_RC46F.CDS.593_CDS

64. anteisoheptadecanoyl-Phosphatidylglycerophosphate phosphohydrolase, EC 3.1.3.27
   Water + Phosphatidylglycerophosphate (14-methyl-hexadecanoyl, anteiso-C17) → Phosphatidylglycerol (14-methyl-hexadecanoyl, anteiso-C17) + hydrogenphosphate  (cytosol)

65. anteisoheptadecanoyl-CDPdiacylglycerol-serine O-phosphatidyltransferase, EC 2.7.8.8
   CDP-1,2-dianteisoheptadecanoylglycerol (14-methyl-hexadecanoyl, anteiso-C17) + L-serine → CMP + proton + Phosphatidylserine (14-methyl-hexadecanoyl, anteiso-C17)  (cytosol)

66. anteisoheptadecanoyl-phosphatidylserine decarboxylase, EC 4.1.1.65
   proton + Phosphatidylserine (14-methyl-hexadecanoyl, anteiso-C17) → Carbon dioxide + Phosphatidylethanolamine (14-methyl-hexadecanoyl, anteiso-C17)  (cytosol)

67. isotetradecanoyl-glycerol-3-phosphate O-acyltransferase, EC 2.3.1.15
   Glycerol 3-phosphate + proton + fa1coa,Iso-C14:0 CoA Isotetradecanoyl-CoA → 1-isotetradecanoyl-sn-glycerol 3-phosphate (12-methyl-tridecanoyl, iso-C14) + Coenzyme A  (cytosol)
   Genes: (Eggerthella_lenta_RC46F.CDS.422 or Eggerthella_lenta_RC46F.CDS.422_CDS) and (Eggerthella_lenta_RC46F.CDS.391 or Eggerthella_lenta_RC46F.CDS.391_CDS)

68. isotetradecanoyl-1-acylglycerol-3-phosphate O-acyltransferase, EC 2.3.1.51
   1-isotetradecanoyl-sn-glycerol 3-phosphate (12-methyl-tridecanoyl, iso-C14) + fa1coa,Iso-C14:0 CoA Isotetradecanoyl-CoA → Coenzyme A + proton + 1,2-diisotetradecanoyl-sn-glycerol 3-phosphate (12-methyl-tridecanoyl, iso-C14)  (cytosol)
   Genes: Eggerthella_lenta_RC46F.CDS.387 or Eggerthella_lenta_RC46F.CDS.387_CDS

69. isotetradecanoyl-phosphatidate cytidylyltransferase, EC 2.7.7.41
   CTP + proton + 1,2-diisotetradecanoyl-sn-glycerol 3-phosphate (12-methyl-tridecanoyl, iso-C14) → CDP-1,2-diisotetradecanoylglycerol (12-methyl-tridecanoyl, iso-C14) + Diphosphate  (cytosol)
   Genes: Eggerthella_lenta_RC46F.CDS.161 or Eggerthella_lenta_RC46F.CDS.161_CDS

70. isotetradecanoyl-CDPdiacylglycerolsn-glycerol-3-phosphate 3-phosphatidyltransferase, EC 2.7.8.5
   CDP-1,2-diisotetradecanoylglycerol (12-methyl-tridecanoyl, iso-C14) + Glycerol 3-phosphate → CMP + proton + Phosphatidylglycerophosphate (12-methyltridecanoyl, iso-C14)  (cytosol)
   Genes: Eggerthella_lenta_RC46F.CDS.593 or Eggerthella_lenta_RC46F.CDS.2328 or Eggerthella_lenta_RC46F.CDS.2328_CDS or Eggerthella_lenta_RC46F.CDS.593_CDS

71. isopentadecanoyl-glycerol-3-phosphate O-acyltransferase, EC 2.3.1.15
   Glycerol 3-phosphate + proton + fa3coa,Iso-C15:0 CoA Isopentadecanoyl-CoA → 1-isopentadecanoyl-sn-glycerol 3-phosphate (13-methyl-tetradecanoyl, iso-C15) + Coenzyme A  (cytosol)
   Genes: (Eggerthella_lenta_RC46F.CDS.391_CDS or Eggerthella_lenta_RC46F.CDS.391) and (Eggerthella_lenta_RC46F.CDS.422_CDS or Eggerthella_lenta_RC46F.CDS.422)

72. isopentadecanoyl-1-acylglycerol-3-phosphate O-acyltransferase, EC 2.3.1.51
   1-isopentadecanoyl-sn-glycerol 3-phosphate (13-methyl-tetradecanoyl, iso-C15) + fa3coa,Iso-C15:0 CoA Isopentadecanoyl-CoA → Coenzyme A + proton + 1,2-diisopentadecanoyl-sn-glycerol 3-phosphate (13-methyl-tetradecanoyl, iso-C15)  (cytosol)
   Genes: Eggerthella_lenta_RC46F.CDS.387_CDS or Eggerthella_lenta_RC46F.CDS.387

73. isopentadecanoyl-phosphatidate cytidylyltransferase, EC 2.7.7.41
   CTP + proton + 1,2-diisopentadecanoyl-sn-glycerol 3-phosphate (13-methyl-tetradecanoyl, iso-C15) → CDP-1,2-diisopentadecanoylglycerol (13-methyl-tetradecanoyl, iso-C15) + Diphosphate  (cytosol)
   Genes: Eggerthella_lenta_RC46F.CDS.161_CDS or Eggerthella_lenta_RC46F.CDS.161

74. isopentadecanoyl-CDPdiacylglycerolsn-glycerol-3-phosphate 3-phosphatidyltransferase, EC 2.7.8.5
   CDP-1,2-diisopentadecanoylglycerol (13-methyl-tetradecanoyl, iso-C15) + Glycerol 3-phosphate → CMP + proton + Phosphatidylglycerophosphate (13-methyltetradecanoyl, iso-C15)  (cytosol)
   Genes: Eggerthella_lenta_RC46F.CDS.593 or Eggerthella_lenta_RC46F.CDS.2328_CDS or Eggerthella_lenta_RC46F.CDS.2328 or Eggerthella_lenta_RC46F.CDS.593_CDS

75. isohexadecanoyl-glycerol-3-phosphate O-acyltransferase, EC 2.3.1.15
   Glycerol 3-phosphate + proton + fa6coa,Iso-C16:0 CoA Isohexadecanoyl-CoA → 1-isohexadecanoyl-sn-glycerol 3-phosphate (14-methyl-pentadecanoyl, iso-C16) + Coenzyme A  (cytosol)
   Genes: (Eggerthella_lenta_RC46F.CDS.422 or Eggerthella_lenta_RC46F.CDS.422_CDS) and (Eggerthella_lenta_RC46F.CDS.391_CDS or Eggerthella_lenta_RC46F.CDS.391)

Subsystem: Glycerophospholipid metabolism